One subsystem of EMBL GEMs Massilimaliae massiliensis Marseille P2963, a genome-scale metabolic model of Massilimaliae massiliensis Marseille P2963: 4 reactions and 4 genes.
The model file names no subsystems; reactions are grouped by the subsystem or pathway that their identifiers have in BiGG, VMH, KEGG or MetaCyc, so a group may be only a fragment of its pathway.

- DCMP + H+ + H2O <=> DUMP + Ammonium in the cytosol. DCMP deaminase (EC 3.5.4.12), encoded by WP_077533459.1 or WP_077534628.1.
- DUMP + H+ + 5,10-Methylenetetrahydrofolate + NADPH => DTMP + NADP+ + 5,6,7,8-Tetrahydrofolate in the cytosol. Thymidylate synthase (FAD dependent) (EC 2.1.1.148), no gene assigned.
- Cytosine + Alpha-D-Ribose 1-phosphate => Cytidine + Phosphate in the cytosol. Pyrimidine-nucleoside phosphorylase (cytosine) (EC 2.4.2.2), encoded by WP_077532367.1.
- ITP + Uridine => H+ + IDP + UMP in the cytosol. Uridine kinase (ITP:Uridine) (EC 2.7.1.48), encoded by WP_077533355.1.

Genes: WP_077533459.1, WP_077534628.1, WP_077532367.1, WP_077533355.1

Subsystem: Pyrimidine metabolism